Pathway: Vitamin B6 metabolism - Lacibacter sediminis
KEGG pathway lacs00750
Organism: Lacibacter sediminis (Prokaryotes > Bacteria > Bacteroidota > Lacibacter)
Projected from a reference pathway through KEGG orthologs, so not all of it need apply to this organism.
Class: Metabolism > Metabolism of cofactors and vitamins

## Reactions
* 2-Oxo-3-hydroxy-4-phosphobutanoate <=> O-Phospho-4-hydroxy-L-threonine. O-Phospho-4-hydroxy-L-threonine + 2-Oxoglutarate <=> 2-Oxo-3-hydroxy-4-phosphobutanoate + L-Glutamate (R05085, EC 2.6.1.52). Catalysed by phosphoserine aminotransferase: serC (H4075_02220).
* 3-Amino-2-oxopropyl phosphate => Pyridoxine phosphate. 3-Amino-2-oxopropyl phosphate + 1-Deoxy-D-xylulose 5-phosphate <=> Pyridoxine phosphate + Orthophosphate + 2 H2O (R05838, EC 2.6.99.2). Catalysed by pyridoxine 5-phosphate synthase: H4075_10150.
* Pyridoxine phosphate => Pyridoxal phosphate. Pyridoxine phosphate + Oxygen <=> Hydrogen peroxide + Pyridoxal phosphate (R00278, EC 1.4.3.5). Catalysed by pyridoxamine 5'-phosphate oxidase: pdxH (H4075_02255), H4075_09435.
* O-Phospho-4-hydroxy-L-threonine => 4-Hydroxy-L-threonine. O-Phospho-4-hydroxy-L-threonine + H2O <=> 4-Hydroxy-L-threonine + Orthophosphate (R05086, EC 4.2.3.1). Catalysed by threonine synthase: thrC (H4075_11925).
* Pyridoxine <=> Pyridoxal. Pyridoxine + Oxygen <=> Pyridoxal + Hydrogen peroxide (R01711, EC 1.4.3.5). Catalysed by pyridoxamine 5'-phosphate oxidase: pdxH, H4075_09435.
* Pyridoxamine phosphate => Pyridoxal phosphate. Pyridoxamine phosphate + H2O + Oxygen <=> Pyridoxal phosphate + Ammonia + Hydrogen peroxide (R00277, EC 1.4.3.5). Catalysed by pyridoxamine 5'-phosphate oxidase: pdxH, H4075_09435.
* Pyridoxamine <=> Pyridoxal. Pyridoxamine + H2O + Oxygen <=> Pyridoxal + Ammonia + Hydrogen peroxide (R01710, EC 1.4.3.5). Catalysed by pyridoxamine 5'-phosphate oxidase: pdxH, H4075_09435.
